One subsystem of EMBL GEMs Alloscardovia macacae UMA81212, a genome-scale metabolic model of Alloscardovia macacae UMA81212: 8 reactions and 8 genes.
The model file names no subsystems; reactions are grouped by the subsystem or pathway that their identifiers have in BiGG, VMH, KEGG or MetaCyc, so a group may be only a fragment of its pathway.

- D-Glucose 6-phosphate + NADP+ <-> 6-phospho-D-glucono-1,5-lactone + H+ + NADPH in the cytosol. Glucose 6-phosphate dehydrogenase (EC 1.1.1.49), encoded by WP_086106326.1.
- 6-phospho-D-glucono-1,5-lactone + H2O -> 6-Phospho-D-gluconate + H+ in the cytosol. 6-phosphogluconolactonase (EC 3.1.1.31), encoded by WP_086106324.1.
- 6-Phospho-D-gluconate + NADP+ -> CO2 + NADPH + D-Ribulose 5-phosphate in the cytosol. Phosphogluconate dehydrogenase (EC 1.1.1.44), encoded by WP_086106308.1 or WP_086106593.1.
- D-Ribulose 5-phosphate <-> D-Xylulose 5-phosphate in the cytosol. Ribulose 5-phosphate 3-epimerase (EC 5.1.3.1), encoded by WP_086105832.1.
- Alpha-D-Ribose 5-phosphate + D-Xylulose 5-phosphate <-> Glyceraldehyde 3-phosphate + Sedoheptulose 7-phosphate in the cytosol. Transketolase (EC 2.2.1.1), encoded by WP_086105799.1.
- Glyceraldehyde 3-phosphate + Sedoheptulose 7-phosphate <-> D-Erythrose 4-phosphate + D-Fructose 6-phosphate in the cytosol. Transaldolase (EC 2.2.1.2), encoded by WP_086105798.1.
- D-Erythrose 4-phosphate + D-Xylulose 5-phosphate <-> D-Fructose 6-phosphate + Glyceraldehyde 3-phosphate in the cytosol. Transketolase (EC 2.2.1.1), encoded by WP_086105799.1.
- Alpha-D-Ribose 5-phosphate <-> D-Ribulose 5-phosphate in the cytosol. Ribose-5-phosphate isomerase (EC 5.3.1.6), encoded by WP_086107163.1.

Genes: WP_086106326.1, WP_086106308.1, WP_086106593.1, WP_086106324.1, WP_086105832.1, WP_086107163.1, WP_086105798.1, WP_086105799.1

Subsystem: Pentose phosphate pathway